CRYGB: predicted functional interactions
Reactome functional interaction network. Organism: Homo sapiens.

- CRYGB has a predicted functional interaction (classifier score) with CRYGC (0.94).